# Butanoate metabolism - Bordetella bronchiseptica S798
KEGG pathway bbx00650
Organism: Bordetella bronchiseptica S798 (Prokaryotes > Bacteria > Betaproteobacteria > Bordetella)
The steps and any description are KEGG's general ones. This genome's genes are matched to them by orthology.
Class: Metabolism > Carbohydrate metabolism

GABA (gamma-Aminobutyrate) shunt (module M00027, complete in this genome):
Step 1: L-Glutamate => 4-Aminobutanoate. L-Glutamate <=> 4-Aminobutanoate + CO2 (R00261, EC 4.1.1.15). Catalysed by glutamate decarboxylase: BBS798_2488.
Step 2: 4-Aminobutanoate <=> Succinate semialdehyde. 4-Aminobutanoate + 2-Oxoglutarate <=> Succinate semialdehyde + L-Glutamate (R01648, EC 2.6.1.19). Catalysed by 4-aminobutyrate aminotransferase: goaG (BBS798_1708); 4-aminobutyrate aminotransferase / (S)-3-amino-2-methylpropionate transaminase / 5-aminovalerate transaminase: BBS798_1781. Alternatively: 4-Aminobutanoate + Pyruvate <=> Succinate semialdehyde + L-Alanine (R10178, EC 2.6.1.96). Catalysed by 4-aminobutyrate---pyruvate transaminase: BBS798_1774.
Step 3: Succinate semialdehyde => Succinate. Succinate semialdehyde + NAD+ + H2O <=> Succinate + NADH + H+ (R00713, EC 1.2.1.16). Catalysed by succinate-semialdehyde dehydrogenase / glutarate-semialdehyde dehydrogenase: BBS798_0040, gabD (BBS798_0317), gabD (BBS798_1707), gabG (BBS798_2189), gabD (BBS798_3392), BBS798_4096. Alternatively: Succinate semialdehyde + NADP+ + H2O <=> Succinate + NADPH + H+ (R00714, EC 1.2.1.16, 1.2.1.79). Catalysed by succinate-semialdehyde dehydrogenase / glutarate-semialdehyde dehydrogenase: BBS798_0040, gabD, gabG, BBS798_4096.

Ketone body biosynthesis, acetyl-CoA => acetoacetate/3-hydroxybutyrate/acetone (module M00088, partly present):
Step 1: Acetyl-CoA <=> Acetoacetyl-CoA. 2 Acetyl-CoA <=> CoA + Acetoacetyl-CoA (R00238, EC 2.3.1.9). Catalysed by acetyl-CoA C-acetyltransferase: BBS798_0538, BBS798_0552, BBS798_0588, BBS798_0643, BBS798_1696, BBS798_2604, BBS798_2972, BBS798_3196, BBS798_3378, BBS798_4028, BBS798_4580, BBS798_4725.
Step 2: Acetoacetyl-CoA + Acetyl-CoA => (S)-3-Hydroxy-3-methylglutaryl-CoA. Reaction R01978. No gene is listed for this step.
Step 3: (S)-3-Hydroxy-3-methylglutaryl-CoA => Acetoacetate + Acetyl-CoA. (S)-3-Hydroxy-3-methylglutaryl-CoA <=> Acetyl-CoA + Acetoacetate (R01360, EC 4.1.3.4). Catalysed by hydroxymethylglutaryl-CoA lyase: hmgcL (BBS798_0238), BBS798_0506, BBS798_0606, hmgL (BBS798_0692), hmgL (BBS798_2955).
Step 4: Acetoacetate <=> (R)-3-Hydroxybutanoate. (R)-3-Hydroxybutanoate + NAD+ <=> Acetoacetate + NADH + H+ (R01361, EC 1.1.1.30). Catalysed by 3-hydroxybutyrate dehydrogenase: BBS798_3672, BBS798_3866.
Step 5: From the product of step 3: Acetoacetate => Acetone. Reaction R01366. No gene is listed for this step.

Further reactions:
- Acetoacetate <=> Acetoacetyl-CoA. Succinyl-CoA + Acetoacetate <=> Succinate + Acetoacetyl-CoA (R00410, EC 2.8.3.5). Catalysed by 3-oxoacid CoA-transferase subunit A: scoA (BBS798_0357), BBS798_3497; 3-oxoacid CoA-transferase subunit B: scoB (BBS798_0356), BBS798_3496.
- Succinate <=> Fumarate. Quinone + Succinate <=> Hydroquinone + Fumarate (R02164, EC 1.3.5.1). Catalysed by succinate dehydrogenase flavoprotein subunit: sdhA (BBS798_3459); succinate dehydrogenase iron-sulfur subunit: sdhB (BBS798_3458); succinate dehydrogenase cytochrome b subunit: sdhC (BBS798_3461); succinate dehydrogenase membrane anchor subunit: sdhD (BBS798_3460).
- (R)-Malate <=> Pyruvate. (R)-Malate + NAD+ <=> Pyruvate + CO2 + NADH + H+ (R00215, EC 1.1.1.83). Catalysed by tartrate dehydrogenase/decarboxylase / D-malate dehydrogenase: BBS798_1787, BBS798_4316.
- Pyruvate => (S)-2-Acetolactate. (S)-2-Acetolactate + CO2 <=> 2 Pyruvate (R00226, EC 2.2.1.6). Catalysed by acetolactate synthase I/II/III large subunit: BBS798_0332, ilvB (BBS798_0344), BBS798_0721, BBS798_0895, BBS798_1177, BBS798_1386, ilvG (BBS798_1389), ilvG (BBS798_2479), ilvB (BBS798_2966), BBS798_3602, ilvI (BBS798_3667), BBS798_4745; acetolactate synthase I/III small subunit: ilvH (BBS798_3666).
- Diacetyl => (S)-Acetoin. Diacetyl + NADH + H+ <=> (S)-Acetoin + NAD+ (R09078, EC 1.1.1.304). Catalysed by meso-butanediol dehydrogenase / (S,S)-butanediol dehydrogenase / diacetyl reductase: BBS798_2532.
- (S)-Acetoin <=> (S,S)-Butane-2,3-diol. (S,S)-Butane-2,3-diol + NAD+ <=> (S)-Acetoin + NADH + H+ (R03707, EC 1.1.1.76). Catalysed by meso-butanediol dehydrogenase / (S,S)-butanediol dehydrogenase / diacetyl reductase: BBS798_2532.
- Crotonoyl-CoA <=> (S)-3-Hydroxybutanoyl-CoA. (S)-3-Hydroxybutanoyl-CoA <=> Crotonoyl-CoA + H2O (R03026, EC 4.2.1.150, 4.2.1.17). Catalysed by enoyl-CoA hydratase: BBS798_4390; short-chain-enoyl-CoA hydratase: BBS798_0642, BBS798_0999, BBS798_1008, BBS798_1057, BBS798_1180, BBS798_1460, BBS798_1971, BBS798_4083, BBS798_4480, BBS798_4532, BBS798_4574; 3-hydroxyacyl-CoA dehydrogenase / enoyl-CoA hydratase / 3-hydroxybutyryl-CoA epimerase: BBS798_1695.
- (S)-3-Hydroxybutanoyl-CoA <=> Acetoacetyl-CoA. (S)-3-Hydroxybutanoyl-CoA + NAD+ <=> Acetoacetyl-CoA + NADH + H+ (R01975, EC 1.1.1.35). Catalysed by 3-hydroxyacyl-CoA dehydrogenase / enoyl-CoA hydratase / 3-hydroxybutyryl-CoA epimerase: BBS798_1695; 3-hydroxyacyl-CoA dehydrogenase: BBS798_1693, BBS798_4581.
- (S)-3-Hydroxybutanoyl-CoA <=> Acetoacetyl-CoA. (S)-3-Hydroxybutanoyl-CoA + NADP+ <=> Acetoacetyl-CoA + NADPH + H+ (R01976, EC 1.1.1.157). Catalysed by 3-hydroxybutyryl-CoA dehydrogenase: BBS798_0414, BBS798_2277, paaH (BBS798_4359).
- (S)-3-Hydroxybutanoyl-CoA <=> (R)-3-Hydroxybutanoyl-CoA (R03276, EC 5.1.2.3). Catalysed by 3-hydroxyacyl-CoA dehydrogenase / enoyl-CoA hydratase / 3-hydroxybutyryl-CoA epimerase: BBS798_1695.
- (R)-3-Hydroxybutanoyl-CoA <=> Acetoacetyl-CoA. (R)-3-Hydroxybutanoyl-CoA + NADP+ <=> Acetoacetyl-CoA + NADPH + H+ (R01977, EC 1.1.1.36). Catalysed by acetoacetyl-CoA reductase: fabG (BBS798_3426).
- (R)-3-Hydroxybutanoyl-CoA <=> Crotonoyl-CoA. (R)-3-Hydroxybutanoyl-CoA <=> Crotonoyl-CoA + H2O (R03027, EC 4.2.1.55). Catalysed by 3-hydroxybutyryl-CoA dehydratase: BBS798_1116.
- (R)-3-Hydroxybutanoyl-CoA <=> Poly-beta-hydroxybutyrate. n (R)-3-Hydroxybutanoyl-CoA <=> Poly-beta-hydroxybutyrate + n CoA (R04254, EC 2.3.1.304). Catalysed by poly[(R)-3-hydroxyalkanoate] polymerase subunit PhaC: phbC (BBS798_3427).
- Poly-beta-hydroxybutyrate <=> (R)-3-((R)-3-Hydroxybutanoyloxy)butanoate. Poly-beta-hydroxybutyrate + H2O <=> Poly[(R)-3-hydroxybutanoate]x + (R)-3-((R)-3-Hydroxybutanoyloxy)butanoate (R05118, EC 3.1.1.75). Catalysed by poly(3-hydroxybutyrate) depolymerase: BBS798_3563.
- 4-Hydroxybutanoic acid <=> Succinate semialdehyde. 4-Hydroxybutanoic acid + NAD+ <=> Succinate semialdehyde + NADH + H+ (R01644, EC 1.1.1.61). Catalysed by 4-hydroxybutyrate dehydrogenase: gbd (BBS798_1441); 4-hydroxybutyrate dehydrogenase / sulfolactaldehyde 3-reductase: BBS798_3863.
- Maleic acid <=> Fumarate (R01087, EC 5.2.1.1). Catalysed by maleate isomerase: maiA (BBS798_0267), BBS798_0553, BBS798_0939, BBS798_1490, maiA (BBS798_1680).
- Succinyl-CoA <=> Succinate. Succinyl-CoA + Acetate <=> Acetyl-CoA + Succinate (R10343, EC 2.8.3.18). Catalysed by succinyl-CoA:acetate CoA-transferase: BBS798_1762.
- meso-2,3-Butanediol <=> (R)-Acetoin. meso-2,3-Butanediol + NAD+ <=> (R)-Acetoin + NADH + H+ (R10505, EC 1.1.1.-). Catalysed by meso-butanediol dehydrogenase / (S,S)-butanediol dehydrogenase / diacetyl reductase: BBS798_2532.

Modules complete in this genome:
- GABA (gamma-Aminobutyrate) shunt (M00027)
